Organism: Asparagus officinalis
Source: MapMan bin assignment (PLAZA 5.0)

Arginine decarboxylase (2):
evm.TU.AsparagusV1_04.2388.V1.1, evm.TU.AsparagusV1_Unassigned.860.V1.1

Agmatine iminohydrolase (1):
evm.TU.AsparagusV1_01.584.V1.1

N-carbamoylputrescine amidohydrolase (2):
evm.TU.AsparagusV1_01.548.V1.1, evm.TU.AsparagusV1_05.2203.V1.1

MapMan bin: Polyamine metabolism > putrescine biosynthesis > plastidial/nuclear pathway
Identifier: 8.1.1
Parent bin: Polyamine metabolism > putrescine biosynthesis
Child terms with annotated genes: Polyamine metabolism > putrescine biosynthesis > plastidial/nuclear pathway > arginine decarboxylase (2); Polyamine metabolism > putrescine biosynthesis > plastidial/nuclear pathway > agmatine iminohydrolase (1); Polyamine metabolism > putrescine biosynthesis > plastidial/nuclear pathway > N-carbamoylputrescine amidohydrolase (2)
